EMBL GEMs Chitinophaga arvensicola DSM 3695: Lipids
Organism: Chitinophaga arvensicola DSM 3695
7 reactions and 7 genes.
The model file names no subsystems; reactions are grouped by the subsystem or pathway that their identifiers have in BiGG, VMH, KEGG or MetaCyc, so a group may be only a fragment of its pathway.

1. Acetyl CoA C acyltransferase  decanoyl CoA (ACACT5r_1), EC 2.3.1.16
   Acetyl-CoA + Decanoyl CoA <-> 3-Oxododecanoyl-CoA + Coenzyme A  (cytosol)
   Genes: WP_089892595.1

2. Acetyl CoA C acyltransferase  dodecanoyl CoA (ACACT6r_1)
   Acetyl-CoA + Dodecanoyl CoA n C120CoA <-> 3-Oxotetradecanoyl-CoA + Coenzyme A  (cytosol)
   Genes: WP_089892595.1

3. Acyl CoA dehydrogenase  2 methylbutnoyl CoA (ACOAD20), EC 1.3.99.2
   O2 + 2 2-Methylbutanoyl-CoA -> 2 H2O + 2 Trans-2-Methylbut-2-enoyl-CoA  (cytosol)
   Genes: WP_089889043.1 or WP_089896743.1

4. Acyl CoA dehydrogenase  decanoyl CoA (ACOAD4_1), EC 1.1.1, 1.3.99.3
   Nicotinamide adenine dinucleotide + Decanoyl CoA <-> Trans-Dec-2-enoyl-CoA + H+ + Nicotinamide adenine dinucleotide - reduced  (cytosol)
   Genes: WP_089889043.1 or WP_089900986.1

5. Acyl CoA dehydrogenase  dodecanoyl CoA (ACOAD5_1)
   Nicotinamide adenine dinucleotide + Dodecanoyl CoA n C120CoA <-> H+ + Nicotinamide adenine dinucleotide - reduced + Trans Dodec 2 enoyl CoA  (cytosol)
   Genes: WP_089889043.1 or WP_089900986.1

6. 3 hydroxyacyl CoA dehydrogenase (HACOADr)
   Nicotinamide adenine dinucleotide + 3-Hydroxy-2-methylpropanoate -> H+ + Nicotinamide adenine dinucleotide - reduced + S Methylmalonate semialdehyde  (cytosol)
   Genes: WP_089892784.1

7. B-ketoacyl synthetase (n-C14:0) (KAS2), EC 2.3.1.41
   Acetyl-CoA + 17 H+ + 6 Malonyl-CoA + 12 Nicotinamide adenine dinucleotide phosphate - reduced -> 6 CO2 + 7 Coenzyme A + 5 H2O + 12 Nicotinamide adenine dinucleotide phosphate + Tetradecanoate (n-C14:0)  (cytosol)
   Genes: WP_089891801.1 and WP_089898361.1

Genes: WP_089892595.1, WP_089889043.1, WP_089896743.1, WP_089900986.1, WP_089892784.1, WP_089891801.1, WP_089898361.1